Glyoxylate and dicarboxylate metabolism - Parabacteroides faecis
KEGG pathway pfai00630
Organism: Parabacteroides faecis (Prokaryotes > Bacteria > Bacteroidota > Parabacteroides)
Genes are placed on KEGG's reference pathway by orthology. The organism may not use every step.
Class: Metabolism > Carbohydrate metabolism

Propanoyl-CoA metabolism, propanoyl-CoA => succinyl-CoA (module M00741, partly present):
Step 1: Propanoyl-CoA => (S)-Methylmalonyl-CoA. ATP + Propanoyl-CoA + HCO3- <=> ADP + Orthophosphate + (S)-Methylmalonyl-CoA (R01859, EC 6.4.1.3). Catalysed by propionyl-CoA carboxylase beta subunit: NXY11_18630, NXY11_08175.
Step 2: (S)-Methylmalonyl-CoA => (R)-Methylmalonyl-CoA. (R)-Methylmalonyl-CoA <=> (S)-Methylmalonyl-CoA (R02765, EC 5.1.99.1). Catalysed by methylmalonyl-CoA/ethylmalonyl-CoA epimerase: mce (NXY11_02595).
Step 3: (R)-Methylmalonyl-CoA <=> Succinyl-CoA (R00833, EC 5.4.99.2). Catalysed by methylmalonyl-CoA mutase: mutA (NXY11_26435), scpA (NXY11_26440).

Further reactions:
(2S)-Ethylmalonyl-CoA <=> (2R)-Ethylmalonyl-CoA (R09979, EC 5.1.99.1). Catalysed by methylmalonyl-CoA/ethylmalonyl-CoA epimerase: mce.
2-Phosphoglycolate => Glycolate. 2-Phosphoglycolate + H2O <=> Glycolate + Orthophosphate (R01334, EC 3.1.3.18). Catalysed by phosphoglycolate phosphatase: NXY11_26660.
Hydrogen peroxide => Oxygen. 2 Hydrogen peroxide <=> Oxygen + 2 H2O (R00009, EC 1.11.1.6). Catalysed by catalase: NXY11_09745.
Glycine => L-Serine. 5,10-Methylenetetrahydrofolate + Glycine + H2O <=> Tetrahydrofolate + L-Serine (R00945, EC 2.1.2.1). Catalysed by glycine hydroxymethyltransferase: NXY11_09210.
Glycine => Ammonia. Glycine + Tetrahydrofolate + NAD+ <=> 5,10-Methylenetetrahydrofolate + Ammonia + CO2 + NADH + H+ (R01221, EC 1.4.1.27). Catalysed by glycine cleavage system P protein (glycine dehydrogenase): gcvP (NXY11_01560); dihydrolipoyl dehydrogenase: lpdA (NXY11_21620), lpdA (NXY11_07555); glycine cleavage system T protein (aminomethyltransferase): gcvT (NXY11_11610); glycine cleavage system H protein: gcvH (NXY11_22930).
Citrate <=> cis-Aconitate. Citrate <=> cis-Aconitate + H2O (R01325, EC 4.2.1.3). Catalysed by aconitate hydratase: NXY11_09575.
cis-Aconitate <=> Isocitrate. Isocitrate <=> cis-Aconitate + H2O (R01900, EC 4.2.1.3). Catalysed by aconitate hydratase: NXY11_09575.
(S)-Malate <=> Oxaloacetate. (S)-Malate + NAD+ <=> Oxaloacetate + NADH + H+ (R00342, EC 1.1.1.37). Catalysed by malate dehydrogenase: mdh (NXY11_00940), NXY11_08425.
Glycolaldehyde <=> Glycolate. Glycolaldehyde + NAD+ + H2O <=> Glycolate + NADH + H+ (R01333, EC 1.2.1.21). Catalysed by lactaldehyde dehydrogenase / glycolaldehyde dehydrogenase: aldA (NXY11_05420).
L-Glutamate => L-Glutamine. ATP + L-Glutamate + Ammonia <=> ADP + Orthophosphate + L-Glutamine (R00253, EC 6.3.1.2). Catalysed by glutamine synthetase: NXY11_12785, NXY11_03455.
Hydroxypyruvate <=> 2-Hydroxy-3-oxopropanoate (R01394, EC 5.3.1.22). Catalysed by hydroxypyruvate isomerase: NXY11_22035.
D-Glycerate => 2-Phospho-D-glycerate. D-Glycerate + ATP <=> 2-Phospho-D-glycerate + ADP (R08572, EC 2.7.1.165). Catalysed by glycerate 2-kinase: NXY11_13815.
Acetate => Acetyl-CoA. ATP + Acetate + CoA <=> AMP + Diphosphate + Acetyl-CoA (R00235, EC 6.2.1.1). Catalysed by acetyl-CoA synthetase: NXY11_00160.
4-Hydroxy-2-oxoglutarate <=> Pyruvate + Glyoxylate (R00470, EC 4.1.3.42). Catalysed by 2-dehydro-3-deoxyphosphogluconate aldolase / (4S)-4-hydroxy-2-oxoglutarate aldolase: NXY11_23230.
Ethylene glycol <=> Glycolaldehyde. Ethylene glycol + NAD+ <=> Glycolaldehyde + NADH + H+ (R01781, EC 1.1.1.77). Catalysed by lactaldehyde reductase: fucO (NXY11_01985).

Modules complete in this genome:
Glycine cleavage system (M00621)
